# glysoja_044526 targets

Organism: Glycine soja
Source: PlantRegMap
Method: promoter motif matches that lie in conserved elements or pass the FunTFBS conservation filter

Targets with a functional binding site (FunTFBS) (24):
glysoja_013584, glysoja_033352, glysoja_023860, glysoja_030230, glysoja_007125, glysoja_016764, glysoja_024153, glysoja_041053, glysoja_029362, glysoja_047993, glysoja_028034, glysoja_003071, glysoja_028299, glysoja_010594, glysoja_036260, glysoja_039740, glysoja_049127, glysoja_035587, glysoja_019122, glysoja_029670, glysoja_041971, glysoja_018850, glysoja_029936, glysoja_042338

Targets with a motif in a conserved element (154):
glysoja_017565 glysoja_024533 glysoja_047219 glysoja_005674 glysoja_022135 glysoja_040188 glysoja_027574 glysoja_035523 glysoja_005805 glysoja_049123 glysoja_029405 glysoja_021177 glysoja_021348 glysoja_031352 glysoja_023356 glysoja_044399 glysoja_000605 glysoja_015282 glysoja_011361 glysoja_017025 glysoja_000283 glysoja_042006 glysoja_014247 glysoja_038721 glysoja_020620
glysoja_049899 glysoja_049871 glysoja_013121 glysoja_026584 glysoja_026066 glysoja_048876 glysoja_003180 glysoja_022113 glysoja_034808 glysoja_030842 glysoja_015499 glysoja_040700 glysoja_008760 glysoja_000858 glysoja_028317 glysoja_045033 glysoja_021204 glysoja_015790 glysoja_036331 glysoja_042014 glysoja_001786 glysoja_029951 glysoja_014182 glysoja_014830 glysoja_000227
glysoja_036330 glysoja_015101 glysoja_034103 glysoja_038991 glysoja_023480 glysoja_002962 glysoja_031654 glysoja_035829 glysoja_011886 glysoja_029219 glysoja_015630 glysoja_044788 glysoja_003947 glysoja_007539 glysoja_001666 glysoja_007791 glysoja_040795 glysoja_016423 glysoja_006345 glysoja_026403 glysoja_045645 glysoja_024673 glysoja_045308 glysoja_010201 glysoja_003259
glysoja_047490 glysoja_003960 glysoja_024504 glysoja_000093 glysoja_013696 glysoja_044623 glysoja_010717 glysoja_038577 glysoja_034516 glysoja_015665 glysoja_036481 glysoja_009574 glysoja_011012 glysoja_031966 glysoja_024957 glysoja_027024 glysoja_046516 glysoja_032208 glysoja_043181 glysoja_025792 glysoja_010743 glysoja_029156 glysoja_018070 glysoja_004574 glysoja_011743
glysoja_039168 glysoja_006922 glysoja_012003 glysoja_004698 glysoja_000847 glysoja_048572 glysoja_045433 glysoja_044425 glysoja_008718 glysoja_028537 glysoja_001570 glysoja_020435 glysoja_038548 glysoja_000846 glysoja_017180 glysoja_038457 glysoja_039501 glysoja_008772 glysoja_006340 glysoja_000124 glysoja_000643 glysoja_029826 glysoja_010252 glysoja_039525 glysoja_026856
glysoja_039174 glysoja_010775 glysoja_034774 glysoja_011527 glysoja_041233 glysoja_004215 glysoja_036947 glysoja_038190 glysoja_040956 glysoja_008942 glysoja_050060 glysoja_028287 glysoja_023033 glysoja_037807 glysoja_017397 glysoja_026036 glysoja_033486 glysoja_046931 glysoja_047879 glysoja_046731 glysoja_025339 glysoja_004502 glysoja_010632 glysoja_049351 glysoja_004123
glysoja_000226 glysoja_042988 glysoja_010633 glysoja_007322
